Pathway: Two-component system - Candidatus Izimoplasma sp. HR1
KEGG pathway mbj02020
Organism: Candidatus Izimoplasma sp. HR1 (Prokaryotes > Bacteria > Mycoplasmatota > Izemoplasma)
Genes are placed on KEGG's reference pathway by orthology. The organism may not use every step.
Class: Environmental Information Processing > Signal transduction

[Genes]
htrA (KQ51_00128): Serine protease Do-like HtrA [K04771; EC 3.4.21.107]
dnaA (KQ51_00390): Chromosomal replication initiator protein DnaA [K02313]
citC (KQ51_00883): [Citrate [pro-3S]-lyase] ligase [K01910; EC 6.2.1.22]
citD (KQ51_00880): Citrate lyase acyl carrier protein [K01646]
citE (KQ51_00881): Citrate lyase subunit beta [K01644; EC 4.1.3.34]
citF (KQ51_00882): Citrate lyase alpha chain [K01643; EC 2.8.3.10]
citG (KQ51_00884): 2-(5''-triphosphoribosyl)-3'-dephosphocoenzyme-A synthase [K13927; EC 2.7.7.61, 2.4.2.52]
KQ51_00328: NAD-dependent malic enzyme [K00027; EC 1.1.1.38]
ybhF (KQ51_01784): putative ABC transporter ATP-binding protein YbhF [K09697; EC 7.2.2.4]
KQ51_01783: ABC-2 family transporter protein [K09696]
oxlT (KQ51_00642): Oxalate:formate antiporter [K08177]
yhjX (KQ51_01614): putative MFS-type transporter YhjX [K08177]
glnA (KQ51_00420): Glutamine synthetase [K01915; EC 6.3.1.2]
KQ51_01008: 3-hydroxylaminophenol mutase [K01915; EC 6.3.1.2]
ctfA (KQ51_00858): Butyrate--acetoacetate CoA-transferase subunit A [K01034; EC 2.8.3.8, 2.8.3.9]
ctfB (KQ51_00859): Butyrate--acetoacetate CoA-transferase subunit B [K01035; EC 2.8.3.8, 2.8.3.9]
thlA (KQ51_01049): Acetyl-CoA acetyltransferase [K00626; EC 2.3.1.9]
fimA (KQ51_01107): Fimbrial protein precursor [K02650]
KQ51_01346: hypothetical protein [K03413]
crp_1 (KQ51_00066): cAMP receptor protein [K10914]
appC (KQ51_00975): Cytochrome bd-II ubiquinol oxidase subunit 1 [K00425; EC 7.1.1.7]
appB (KQ51_00976): Cytochrome bd-II ubiquinol oxidase subunit 2 [K00426; EC 7.1.1.7]
